Organism: Armadillidium nasatum. Proteins placed by automatic annotation (unreviewed entries).

Sub-pathway: D-glyceraldehyde 3-phosphate and glycerone phosphate from D-glucose
Step 1 of 4: hexokinase (EC 2.7.1.1); glucokinase (EC 2.7.1.2). Genes: Hex-t2 (Anas_11006, A0A5N5SXP0)
  D-glucose + ATP = D-glucose 6-phosphate + ADP + H(+) [RHEA:17825]
  a D-hexose + ATP = a D-hexose 6-phosphate + ADP + H(+) [RHEA:22740]
  D-fructose + ATP = D-fructose 6-phosphate + ADP + H(+) [RHEA:16125]
Step 3 of 4: 6-phosphofructokinase (EC 2.7.1.11). Genes: Pfk (Anas_01511, A0A5N5T9T8)
  beta-D-fructose 6-phosphate + ATP = beta-D-fructose 1,6-bisphosphate + ADP + H(+) [RHEA:16109]
Step 4 of 4: fructose-bisphosphate aldolase (EC 4.1.2.13). Genes: Ald (Anas_06320, A0A5N5SWT9)
  beta-D-fructose 1,6-bisphosphate = D-glyceraldehyde 3-phosphate + dihydroxyacetone phosphate [RHEA:14729]

Sub-pathway: D-glyceraldehyde 3-phosphate from glycerone phosphate
Step 1 of 1: triose-phosphate isomerase (EC 5.3.1.1). Genes: tpi1b (Anas_00843, A0A5N5T432)
  D-glyceraldehyde 3-phosphate = dihydroxyacetone phosphate [RHEA:18585]

Sub-pathway: pyruvate from D-glyceraldehyde 3-phosphate
Step 1 of 5: glyceraldehyde-3-phosphate dehydrogenase (phosphorylating) (EC 1.2.1.12); glyceraldehyde-3-phosphate dehydrogenase (NAD(P)(+)) (phosphorylating) (EC 1.2.1.59). Genes: G3P_0 (Anas_13601, A0A5N5SNT5), G3P_1 (Anas_11159, A0A5N5T4A5)
  D-glyceraldehyde 3-phosphate + phosphate + NAD(+) = (2R)-3-phospho-glyceroyl phosphate + NADH + H(+) [RHEA:10300]
Step 2 of 5: phosphoglycerate kinase (EC 2.7.2.3). Genes: Anas_13746 (A0A5N5T658)
  (2R)-3-phosphoglycerate + ATP = (2R)-3-phospho-glyceroyl phosphate + ADP [RHEA:14801]
Step 5 of 5: pyruvate kinase (EC 2.7.1.40). Genes: PyK (Anas_07042, A0A5N5T493)
  pyruvate + ATP = phosphoenolpyruvate + ADP + H(+) [RHEA:18157]

Not placed at a step:
Other members. Genes: ALDOC (Anas_06324, A0A5N5SVV8), ENO (Anas_09208, A0A5N5SZU3)

Pathway: glycolysis (carbohydrate degradation) in Armadillidium nasatum.
